Organism: Beta vulgaris subsp. vulgaris
Source: MapMan bin assignment (MapMan store resource 534)

Tethering protein (3):
bv9_214160_wkuo, bv9_210590_iapx, bv1_016620_gxao

ER-anchored contact site protein (3):
bv4_081290_kero, bv7_164080_zgnq, bv_004100_ujuf

Contact site modulator (2):
bv8_181470_emae, bv4_093220_xpmn

Contact protein (1):
bv7_180070_zhzf

Contact site protein (7):
bv3_067610_dxwt, bv_008820_dqoh, bv1_018610_opya, bv5_105140_pesz, bv5_123190_jkwg, bv1_018660_ttik, bv1_006460_ongy

MapMan bin: Cytoskeleton organisation > endoplasmic reticulum-cytoskeleton-plasma membrane interface
Identifier: 20.7
Parent bin: Cytoskeleton organisation
Child terms with annotated genes: Cytoskeleton organisation > endoplasmic reticulum-cytoskeleton-plasma membrane interface > membrane tethering protein (SYT1) (3); Cytoskeleton organisation > endoplasmic reticulum-cytoskeleton-plasma membrane interface > ER-anchored membrane contact site protein (SRC2) (3); Cytoskeleton organisation > endoplasmic reticulum-cytoskeleton-plasma membrane interface > contact site modulator (VST) (2); Cytoskeleton organisation > endoplasmic reticulum-cytoskeleton-plasma membrane interface > actin-cytoskeleton contact protein (NET3) (1); Cytoskeleton organisation > endoplasmic reticulum-cytoskeleton-plasma membrane interface > contact site protein (VAP27) (7)
